Pathway: Purine metabolism - Chryseobacterium salivictor
KEGG pathway csal00230
Organism: Chryseobacterium salivictor (Prokaryotes > Bacteria > Bacteroidota > Chryseobacterium)
Genes are placed on KEGG's reference pathway by orthology. The organism may not use every step.
Only part of this genome's gene assignments is listed here.
Class: Metabolism > Nucleotide metabolism

De novo purine biosynthesis, PRPP + glutamine => IMP (module M00048, complete in this genome):
1. 5-Phospho-alpha-D-ribose 1-diphosphate + L-Glutamine => 5-Phosphoribosylamine. 5-Phosphoribosylamine + Diphosphate + L-Glutamate <=> L-Glutamine + 5-Phospho-alpha-D-ribose 1-diphosphate + H2O (R01072, EC 2.4.2.14). Catalysed by amidophosphoribosyltransferase: purF_2 (NBC122_02669).
2. 5-Phosphoribosylamine => 5'-Phosphoribosylglycinamide. ATP + 5-Phosphoribosylamine + Glycine <=> ADP + Orthophosphate + 5'-Phosphoribosylglycinamide (R04144, EC 6.3.4.13). Catalysed by phosphoribosylamine---glycine ligase: purD (NBC122_01853).
3. 5'-Phosphoribosylglycinamide => 5'-Phosphoribosyl-N-formylglycinamide. 10-Formyltetrahydrofolate + 5'-Phosphoribosylglycinamide <=> Tetrahydrofolate + 5'-Phosphoribosyl-N-formylglycinamide (R04325, EC 2.1.2.2). Catalysed by phosphoribosylglycinamide formyltransferase 1: purN (NBC122_01851).
4. 5'-Phosphoribosyl-N-formylglycinamide => 2-(Formamido)-N1-(5'-phosphoribosyl)acetamidine. ATP + 5'-Phosphoribosyl-N-formylglycinamide + L-Glutamine + H2O <=> ADP + Orthophosphate + 2-(Formamido)-N1-(5'-phosphoribosyl)acetamidine + L-Glutamate (R04463, EC 6.3.5.3). Catalysed by phosphoribosylformylglycinamidine synthase: purL (NBC122_02673).
5. 2-(Formamido)-N1-(5'-phosphoribosyl)acetamidine => Aminoimidazole ribotide. ATP + 2-(Formamido)-N1-(5'-phosphoribosyl)acetamidine <=> ADP + Orthophosphate + Aminoimidazole ribotide (R04208, EC 6.3.3.1). Catalysed by phosphoribosylformylglycinamidine cyclo-ligase: purM (NBC122_01850).
6. Aminoimidazole ribotide => 5-Carboxyamino-1-(5-phospho-D-ribosyl)imidazole. ATP + Aminoimidazole ribotide + HCO3- <=> ADP + Orthophosphate + 5-Carboxyamino-1-(5-phospho-D-ribosyl)imidazole (R07404, EC 6.3.4.18). Catalysed by 5-(carboxyamino)imidazole ribonucleotide synthase: purK (NBC122_00220).
7. 5-Carboxyamino-1-(5-phospho-D-ribosyl)imidazole <=> 1-(5-Phospho-D-ribosyl)-5-amino-4-imidazolecarboxylate (R07405, EC 5.4.99.18). Catalysed by 5-(carboxyamino)imidazole ribonucleotide mutase: purE (NBC122_00384).
8. 1-(5-Phospho-D-ribosyl)-5-amino-4-imidazolecarboxylate <=> 1-(5'-Phosphoribosyl)-5-amino-4-(N-succinocarboxamide)-imidazole. ATP + 1-(5-Phospho-D-ribosyl)-5-amino-4-imidazolecarboxylate + L-Aspartate <=> ADP + Orthophosphate + 1-(5'-Phosphoribosyl)-5-amino-4-(N-succinocarboxamide)-imidazole (R04591, EC 6.3.2.6). Catalysed by phosphoribosylaminoimidazole-succinocarboxamide synthase: purC (NBC122_02670), NBC122_02718.
9. 1-(5'-Phosphoribosyl)-5-amino-4-(N-succinocarboxamide)-imidazole <=> 1-(5'-Phosphoribosyl)-5-amino-4-imidazolecarboxamide. 1-(5'-Phosphoribosyl)-5-amino-4-(N-succinocarboxamide)-imidazole <=> Fumarate + 1-(5'-Phosphoribosyl)-5-amino-4-imidazolecarboxamide (R04559, EC 4.3.2.2). Catalysed by adenylosuccinate lyase: purB (NBC122_02674).
10. 1-(5'-Phosphoribosyl)-5-amino-4-imidazolecarboxamide => 1-(5'-Phosphoribosyl)-5-formamido-4-imidazolecarboxamide. 10-Formyltetrahydrofolate + 1-(5'-Phosphoribosyl)-5-amino-4-imidazolecarboxamide <=> Tetrahydrofolate + 1-(5'-Phosphoribosyl)-5-formamido-4-imidazolecarboxamide (R04560, EC 2.1.2.3). Catalysed by phosphoribosylaminoimidazolecarboxamide formyltransferase / IMP cyclohydrolase: purH (NBC122_01852).
11. 1-(5'-Phosphoribosyl)-5-formamido-4-imidazolecarboxamide <=> IMP. IMP + H2O <=> 1-(5'-Phosphoribosyl)-5-formamido-4-imidazolecarboxamide (R01127, EC 3.5.4.10). Catalysed by phosphoribosylaminoimidazolecarboxamide formyltransferase / IMP cyclohydrolase: purH.

Guanine ribonucleotide biosynthesis, IMP => GDP,GTP (module M00050, complete in this genome):
1. IMP => Xanthosine 5'-phosphate. IMP + NAD+ + H2O <=> Xanthosine 5'-phosphate + NADH + H+ (R01130, EC 1.1.1.205). Catalysed by IMP dehydrogenase: guaB (NBC122_01293).
2. Xanthosine 5'-phosphate => GMP. ATP + Xanthosine 5'-phosphate + Ammonia <=> AMP + Diphosphate + GMP (R01230, EC 6.3.5.2). Catalysed by GMP synthase (glutamine-hydrolysing): guaA (NBC122_01854). Alternatively: ATP + Xanthosine 5'-phosphate + L-Glutamine + H2O <=> AMP + Diphosphate + GMP + L-Glutamate (R01231, EC 6.3.5.2). Catalysed by GMP synthase (glutamine-hydrolysing): guaA.
3. GMP <=> GDP. ATP + GMP <=> ADP + GDP (R00332, EC 2.7.4.8). Catalysed by guanylate kinase: gmk (NBC122_01512).
4. GDP <=> GTP. ATP + GDP <=> ADP + GTP (R00330, EC 2.7.4.6). Catalysed by nucleoside-diphosphate kinase: ndk (NBC122_02475).

Adenine ribonucleotide biosynthesis, IMP => ADP,ATP (module M00049, complete in this genome):
1. IMP => N6-(1,2-Dicarboxyethyl)-AMP. GTP + IMP + L-Aspartate <=> GDP + Orthophosphate + N6-(1,2-Dicarboxyethyl)-AMP (R01135, EC 6.3.4.4). Catalysed by adenylosuccinate synthase: purA (NBC122_02850).
2. N6-(1,2-Dicarboxyethyl)-AMP => AMP. N6-(1,2-Dicarboxyethyl)-AMP <=> Fumarate + AMP (R01083, EC 4.3.2.2). Catalysed by adenylosuccinate lyase: purB.
3. AMP <=> ADP. ATP + AMP <=> 2 ADP (R00127, EC 2.7.4.3). Catalysed by adenylate kinase: adk (NBC122_02852).
4. ADP <=> ATP. ATP + NDP <=> ADP + Nucleoside triphosphate (R00331, EC 2.7.4.6). Catalysed by nucleoside-diphosphate kinase: ndk.

Deoxyribonucleotide biosynthesis, ADP/GDP/CDP/UDP => dATP/dGTP/dCTP/dUTP (module M00053, complete in this genome):
1. ADP => dADP. dADP + Thioredoxin disulfide + H2O <=> Thioredoxin + ADP (R02017, EC 1.17.4.1). Catalysed by ribonucleoside-diphosphate reductase alpha chain: nrdZ_1 (NBC122_00436), nrdZ_2 (NBC122_02287); ribonucleoside-diphosphate reductase beta chain: nrdB (NBC122_00437).
2. dADP <=> dATP. ATP + dADP <=> ADP + dATP (R01137, EC 2.7.4.6). Catalysed by nucleoside-diphosphate kinase: ndk.
3. New starting compound: GDP => dGDP. dGDP + Thioredoxin disulfide + H2O <=> GDP + Thioredoxin (R02019, EC 1.17.4.1). Catalysed by ribonucleoside-diphosphate reductase alpha chain: nrdZ_1, nrdZ_2; ribonucleoside-diphosphate reductase beta chain: nrdB.
4. dGDP <=> dGTP. ATP + dGDP <=> ADP + dGTP (R01857, EC 2.7.4.6). Catalysed by nucleoside-diphosphate kinase: ndk.
5. New starting compound: CDP => dCDP. dCDP + Thioredoxin disulfide + H2O <=> Thioredoxin + CDP (R02024, EC 1.17.4.1). Catalysed by ribonucleoside-diphosphate reductase alpha chain: nrdZ_1, nrdZ_2; ribonucleoside-diphosphate reductase beta chain: nrdB.
6. dCDP => dCTP. ATP + dCDP <=> ADP + dCTP (R02326, EC 2.7.4.6). Catalysed by nucleoside-diphosphate kinase: ndk.
7. New starting compound: UDP => dUDP. dUDP + Thioredoxin disulfide + H2O <=> Thioredoxin + UDP (R02018, EC 1.17.4.1). Catalysed by ribonucleoside-diphosphate reductase alpha chain: nrdZ_1, nrdZ_2; ribonucleoside-diphosphate reductase beta chain: nrdB.
8. dUDP => dUTP. ATP + dUDP <=> ADP + dUTP (R02331, EC 2.7.4.6). Catalysed by nucleoside-diphosphate kinase: ndk.

Guanine ribonucleotide degradation, GMP => Urate (module M00959, partly present):
1. GMP => Guanosine. GMP + H2O <=> Guanosine + Orthophosphate (R01227, EC 3.1.3.5). Catalysed by 5'-nucleotidase: yfkN (NBC122_00217); 5'/3'-nucleotidase: surE (NBC122_00938).
2. Guanosine <=> Guanine. Guanosine + Orthophosphate <=> Guanine + alpha-D-Ribose 1-phosphate (R02147, EC 2.4.2.1). Catalysed by purine-nucleoside phosphorylase: punA (NBC122_01309); purine-nucleoside phosphorylase: deoD (NBC122_00667).
3. Guanine => Xanthine. Reaction R01676.
4. Xanthine => Urate. Reaction R02103 or R02107.

Further reactions:
- IMP => Inosine. IMP + H2O <=> Inosine + Orthophosphate (R01126, EC 3.1.3.5). Catalysed by 5'-nucleotidase: yfkN; 5'/3'-nucleotidase: surE.
- AMP => Adenosine. AMP + H2O <=> Adenosine + Orthophosphate (R00183, EC 3.1.3.5). Catalysed by 5'-nucleotidase: yfkN; 5'/3'-nucleotidase: surE.
- Inosine <=> Hypoxanthine. Inosine + Orthophosphate <=> Hypoxanthine + alpha-D-Ribose 1-phosphate (R01863, EC 2.4.2.1). Catalysed by purine-nucleoside phosphorylase: punA; purine-nucleoside phosphorylase: deoD.
- 5-Hydroxyisourate => 5-Hydroxy-2-oxo-4-ureido-2,5-dihydro-1H-imidazole-5-carboxylate. 5-Hydroxyisourate + H2O <=> 5-Hydroxy-2-oxo-4-ureido-2,5-dihydro-1H-imidazole-5-carboxylate (R06601, EC 3.5.2.17). Catalysed by 5-hydroxyisourate hydrolase: hiuH (NBC122_02518).
- D-Ribose 5-phosphate => 5-Phospho-alpha-D-ribose 1-diphosphate. ATP + D-Ribose 5-phosphate <=> AMP + 5-Phospho-alpha-D-ribose 1-diphosphate (R01049, EC 2.7.6.1). Catalysed by ribose-phosphate pyrophosphokinase: prs (NBC122_00825).
- 1-(5'-Phosphoribosyl)-5-amino-4-imidazolecarboxamide <=> 5-Amino-4-imidazolecarboxyamide. 1-(5'-Phosphoribosyl)-5-amino-4-imidazolecarboxamide + Diphosphate <=> 5-Amino-4-imidazolecarboxyamide + 5-Phospho-alpha-D-ribose 1-diphosphate (R04378, EC 2.4.2.7). Catalysed by adenine phosphoribosyltransferase: apt (NBC122_01081).
- Adenine => Hypoxanthine. Adenine + H2O <=> Hypoxanthine + Ammonia (R01244, EC 3.5.4.2). Catalysed by adenine deaminase: NBC122_02406.
- Hypoxanthine => IMP. IMP + Diphosphate <=> Hypoxanthine + 5-Phospho-alpha-D-ribose 1-diphosphate (R01132, EC 2.4.2.8). Catalysed by hypoxanthine phosphoribosyltransferase: hpt (NBC122_02851).
- Adenine <=> Deoxyadenosine. Deoxyadenosine + Orthophosphate <=> Adenine + 2-Deoxy-D-ribose 1-phosphate (R02557, EC 2.4.2.1). Catalysed by purine-nucleoside phosphorylase: punA; purine-nucleoside phosphorylase: deoD.
- Deoxyadenosine => dAMP. ATP + Deoxyadenosine <=> ADP + dAMP (R02089, EC 2.7.1.76). Catalysed by deoxyadenosine/deoxycytidine kinase: dck (NBC122_02057).
- dAMP <=> dADP. ATP + dAMP <=> ADP + dADP (R01547, EC 2.7.4.3). Catalysed by adenylate kinase: adk.
- dAMP <=> Deoxyadenosine. dAMP + H2O <=> Deoxyadenosine + Orthophosphate (R02088, EC 3.1.3.5). Catalysed by 5'-nucleotidase: yfkN; 5'/3'-nucleotidase: surE.
- Deoxyinosine <=> Hypoxanthine. Deoxyinosine + Orthophosphate <=> Hypoxanthine + 2-Deoxy-D-ribose 1-phosphate (R02748, EC 2.4.2.1). Catalysed by purine-nucleoside phosphorylase: punA; purine-nucleoside phosphorylase: deoD.
- AMP <=> Adenine. AMP + Diphosphate <=> Adenine + 5-Phospho-alpha-D-ribose 1-diphosphate (R00190, EC 2.4.2.7). Catalysed by adenine phosphoribosyltransferase: apt.
- Adenosine <=> Adenine. Adenosine + Orthophosphate <=> Adenine + alpha-D-Ribose 1-phosphate (R01561, EC 2.4.2.1). Catalysed by purine-nucleoside phosphorylase: punA; purine-nucleoside phosphorylase: deoD.
- Xanthine => Xanthosine 5'-phosphate. Xanthosine 5'-phosphate + Diphosphate <=> Xanthine + 5-Phospho-alpha-D-ribose 1-diphosphate (R02142, EC 2.4.2.8). Catalysed by hypoxanthine phosphoribosyltransferase: hpt.
- Xanthosine 5'-phosphate => Xanthosine. Xanthosine 5'-phosphate + H2O <=> Xanthosine + Orthophosphate (R02719, EC 3.1.3.5). Catalysed by 5'-nucleotidase: yfkN; 5'/3'-nucleotidase: surE.
- Xanthosine <=> Xanthine. Xanthosine + Orthophosphate <=> Xanthine + alpha-D-Ribose 1-phosphate (R02297, EC 2.4.2.1). Catalysed by purine-nucleoside phosphorylase: punA; purine-nucleoside phosphorylase: deoD.
- Urea => HCO3- + Ammonia. Urea + 2 H2O <=> HCO3- + 2 Ammonia (R13420, EC 3.5.1.5). Catalysed by urease subunit alpha: ureC (NBC122_01642); urease subunit beta: ureB (NBC122_01643); urease subunit gamma: ureA (NBC122_01644).
- ATP => 3',5'-Cyclic AMP. ATP <=> 3',5'-Cyclic AMP + Diphosphate (R00089, EC 4.6.1.1). Catalysed by adenylate cyclase: NBC122_00386.
- GMP => IMP. IMP + Ammonia + NADP+ <=> GMP + NADPH + H+ (R01134, EC 1.7.1.7). Catalysed by GMP reductase: guaC (NBC122_00937).
- Guanine => GMP. GMP + Diphosphate <=> Guanine + 5-Phospho-alpha-D-ribose 1-diphosphate (R01229, EC 2.4.2.8). Catalysed by hypoxanthine phosphoribosyltransferase: hpt.
- dGTP => dGMP. dGTP + H2O <=> dGMP + Diphosphate (R01855, EC 3.6.1.-). Catalysed by XTP/dITP diphosphohydrolase: NBC122_02307.
- dGMP <=> Deoxyguanosine. dGMP + H2O <=> Deoxyguanosine + Orthophosphate (R01968, EC 3.1.3.5). Catalysed by 5'-nucleotidase: yfkN; 5'/3'-nucleotidase: surE.
- dGMP <=> dGDP. ATP + dGMP <=> ADP + dGDP (R02090, EC 2.7.4.8). Catalysed by guanylate kinase: gmk.
- N6-Succino-2-amino-2'-deoxyadenylate => dZMP. N6-Succino-2-amino-2'-deoxyadenylate <=> dZMP + Fumarate (R12851, EC 4.3.2.2). Catalysed by adenylosuccinate lyase: purB.
- dZMP => dZDP. dZMP + ATP <=> dZDP + ADP (R12852, EC 2.7.4.8). Catalysed by guanylate kinase: gmk.
- dZDP => dZTP. dZDP + ATP <=> dZTP + ADP (R12853, EC 2.7.4.6). Catalysed by nucleoside-diphosphate kinase: ndk.
- Deoxyguanosine <=> Guanine. Deoxyguanosine + Orthophosphate <=> Guanine + 2-Deoxy-D-ribose 1-phosphate (R01969, EC 2.4.2.1). Catalysed by purine-nucleoside phosphorylase: punA; purine-nucleoside phosphorylase: deoD.
- dGTP => Deoxyguanosine. dGTP + H2O <=> Deoxyguanosine + Triphosphate (R01856, EC 3.1.5.1). Catalysed by dGTPase: dgt (NBC122_01807).
- GTP => Guanosine 3'-diphosphate 5'-triphosphate. ATP + GTP <=> AMP + Guanosine 3'-diphosphate 5'-triphosphate (R00429, EC 2.7.6.5). Catalysed by GTP diphosphokinase / guanosine-3',5'-bis(diphosphate) 3'-diphosphatase: relA_1 (NBC122_02049).
- Guanosine 3'-diphosphate 5'-triphosphate <=> Guanosine 3',5'-bis(diphosphate). Guanosine 3'-diphosphate 5'-triphosphate + H2O <=> Guanosine 3',5'-bis(diphosphate) + Orthophosphate (R03409, EC 3.6.1.11, 3.6.1.40). Catalysed by exopolyphosphatase / guanosine-5'-triphosphate,3'-diphosphate pyrophosphatase: ppx (NBC122_01430).
- Guanosine 3',5'-bis(diphosphate) <=> GDP. Guanosine 3',5'-bis(diphosphate) + H2O <=> GDP + Diphosphate (R00336, EC 3.1.7.2). Catalysed by GTP diphosphokinase / guanosine-3',5'-bis(diphosphate) 3'-diphosphatase: relA_1.
- GTP => 3',5'-Cyclic GMP. GTP <=> 3',5'-Cyclic GMP + Diphosphate (R00434, EC 4.6.1.1). Catalysed by adenylate cyclase: NBC122_00386.
- IDP <=> ITP. ATP + IDP <=> ADP + ITP (R00722, EC 2.7.4.6). Catalysed by nucleoside-diphosphate kinase: ndk.
- ITP => IMP. ITP + H2O <=> IMP + Diphosphate (R00720, EC 3.6.1.66). Catalysed by XTP/dITP diphosphohydrolase: NBC122_02307.
- alpha-D-Ribose 1-phosphate <=> D-Ribose 5-phosphate (R01057, EC 5.4.2.2). Catalysed by phosphoglucomutase: pgcA (NBC122_02496).
- XTP => Xanthosine 5'-phosphate. XTP + H2O <=> Xanthosine 5'-phosphate + Diphosphate (R02720, EC 3.6.1.66). Catalysed by XTP/dITP diphosphohydrolase: NBC122_02307.
- dIDP <=> dITP. ATP + dIDP <=> ADP + dITP (R03530, EC 2.7.4.6). Catalysed by nucleoside-diphosphate kinase: ndk.
- dITP => 2'-Deoxyinosine 5'-phosphate. dITP + H2O <=> 2'-Deoxyinosine 5'-phosphate + Diphosphate (R03531, EC 3.6.1.66). Catalysed by XTP/dITP diphosphohydrolase: NBC122_02307.
- 3'-AMP => Adenosine. 3'-AMP + H2O <=> Adenosine + Orthophosphate (R01562, EC 3.1.3.6). Catalysed by 5'/3'-nucleotidase: surE.
- Guanosine 3'-phosphate => Guanosine. Guanosine 3'-phosphate + H2O <=> Guanosine + Orthophosphate (R02148, EC 3.1.3.6). Catalysed by 5'/3'-nucleotidase: surE.
- Sulfate => Adenylyl sulfate. ATP + Sulfate <=> Diphosphate + Adenylyl sulfate (R00529, EC 2.7.7.4). Catalysed by sulfate adenylyltransferase subunit 1: cysNC (NBC122_02657); sulfate adenylyltransferase subunit 2: cysD (NBC122_02656).

Modules complete in this genome:
- De novo purine biosynthesis, PRPP + glutamine => IMP (M00048)
- Adenine ribonucleotide biosynthesis, IMP => ADP,ATP (M00049)
- Guanine ribonucleotide biosynthesis, IMP => GDP,GTP (M00050)
- Deoxyribonucleotide biosynthesis, ADP/GDP/CDP/UDP => dATP/dGTP/dCTP/dUTP (M00053)
- PRPP biosynthesis, ribose-5P => PRPP (M00005)
